Organism: Haliovirga abyssi IC12, genome GCF_030295325.1 (Fusobacteriota); 2 of 6 orthologous groups of one pathway present.

- PpsA, Phosphoenolpyruvate synthase/pyruvate phosphate dikinase (COG0574; EC 2.7.9.1;EC 2.7.9.2): RDY08_RS01175 (WP_307904604.1, 876 aa)
- FbpC, Fructose-1,6-bisphosphatase (COG3855; EC 3.1.3.11): RDY08_RS07105 (WP_307905453.1, 649 aa)
Not found in this genome: PckA (COG1866), PckG (COG1274), Fbp (COG0158), SuhB (COG0483)

Pathway or system: Gluconeogenesis.
